Biotin metabolism - Thalassovivens spotae
KEGG pathway tspo00780
Organism: Thalassovivens spotae (Prokaryotes > Bacteria > Alphaproteobacteria > Thalassovivens)
Genes are placed on KEGG's reference pathway by orthology. The organism may not use every step.
Only part of this genome's gene assignments is listed here.
Class: Metabolism > Metabolism of cofactors and vitamins

## Reactions
Malonyl-[acp] methyl ester => 3-Ketoglutaryl-[acp] methyl ester. Malonyl-[acp] methyl ester + Malonyl-[acyl-carrier protein] <=> 3-Ketoglutaryl-[acp] methyl ester + CO2 + Acyl-carrier protein (R10115, EC 2.3.1.179, 2.3.1.41). Catalysed by 3-oxoacyl-[acyl-carrier-protein] synthase I: fabB (UM181_11420); 3-oxoacyl-[acyl-carrier-protein] synthase II: fabF (UM181_14690).
Glutaryl-[acp] methyl ester => 3-Ketopimeloyl-[acp] methyl ester. Glutaryl-[acp] methyl ester + Malonyl-[acyl-carrier protein] <=> 3-Ketopimeloyl-[acp] methyl ester + CO2 + Acyl-carrier protein (R10119, EC 2.3.1.179, 2.3.1.41). Catalysed by 3-oxoacyl-[acyl-carrier-protein] synthase I: fabB; 3-oxoacyl-[acyl-carrier-protein] synthase II: fabF.
